# Lipid metabolism > fatty acid metabolism > fatty acid desaturation > first desaturation > acyl-CoA desaturase (ADS/FAD5)

Organism: Spirodela polyrhiza
Source: MapMan bin assignment (MapMan store resource 545)

Genes assigned to this bin (1):
- spipo21g0000200

Identifier: 5.1.7.2.2
Parent bin: Lipid metabolism > fatty acid metabolism > fatty acid desaturation > first desaturation
